Cofactor and Prosthetic Group Biosynthesis in Brevinema andersonii ATCC 43811
Subsystem of EMBL GEMs Brevinema andersonii ATCC 43811, a genome-scale metabolic model of Brevinema andersonii ATCC 43811. It holds 58 reactions and 40 genes.
The model file names no subsystems; reactions are grouped by the subsystem or pathway that their identifiers have in BiGG, VMH, KEGG or MetaCyc, so a group may be only a fragment of its pathway.

- 4-amino-4-deoxychorismate → 4-Aminobenzoate + H+ + Pyruvate in the cytosol. 4-aminobenzoate synthase (EC 4.1.3.38), encoded by WP_092317102.1.
- Glyceraldehyde 3-phosphate + H+ + Pyruvate → CO2 + 1-deoxy-D-xylulose 5-phosphate in the cytosol. 1-deoxy-D-xylulose 5-phosphate synthase (EC 2.2.1.7), encoded by WP_092319410.1.
- 1-deoxy-D-xylulose 5-phosphate + H+ + NADPH → 2-C-methyl-D-erythritol 4-phosphate + NADP+ in the cytosol. 1-deoxy-D-xylulose reductoisomerase (EC 1.1.1.267), encoded by WP_092318099.1.
- 2-C-methyl-D-erythritol 4-phosphate + CTP + H+ → 4-(cytidine 5'-diphospho)-2-C-methyl-D-erythritol + Diphosphate in the cytosol. 2-C-methyl-D-erythritol 4-phosphate cytidylyltransferase (EC 2.7.7.60), encoded by WP_092319809.1.
- 4-(cytidine 5'-diphospho)-2-C-methyl-D-erythritol + ATP → 2-phospho-4-(cytidine 5'-diphospho)-2-C-methyl-D-erythritol + ADP + H+ in the cytosol. 4-(cytidine 5'-diphospho)-2-C-methyl-D-erythritol kinase (EC 2.7.1.148), encoded by WP_092319487.1.
- 2-phospho-4-(cytidine 5'-diphospho)-2-C-methyl-D-erythritol → 2-C-methyl-D-erythritol 2,4-cyclodiphosphate + CMP in the cytosol. 2-C-methyl-D-erythritol 2,4-cyclodiphosphate synthase (EC 4.6.1.12), encoded by WP_092319249.1.
- 2-C-methyl-D-erythritol 2,4-cyclodiphosphate + NADH → 1-hydroxy-2-methyl-2-(E)-butenyl 4-diphosphate + H2O + NAD+ in the cytosol. 2C-methyl-D-erythritol 2,4 cyclodiphosphate dehydratase, encoded by WP_092318581.1.
- H+ + 1-hydroxy-2-methyl-2-(E)-butenyl 4-diphosphate + NADH → Dimethylallyl diphosphate + H2O + NAD+ in the cytosol. 1-hydroxy-2-methyl-2-(E)-butenyl 4-diphosphate reductase (dmpp) (EC 1.17.1.2), encoded by WP_092318118.1 or WP_092318243.1.
- Dimethylallyl diphosphate + Isopentenyl diphosphate → Geranyl diphosphate + Diphosphate in the cytosol. Dimethylallyltranstransferase (EC 2.5.1.1), no gene assigned.
- Geranyl diphosphate + Isopentenyl diphosphate → Farnesyl diphosphate + Diphosphate in the cytosol. Geranyltranstransferase (EC 2.5.1.10), encoded by WP_092318246.1.
- Farnesyl diphosphate + 5 Isopentenyl diphosphate → All-trans-Octaprenyl diphosphate + 5 Diphosphate in the cytosol. Octaprenyl pyrophosphate synthase (EC 2.5.1.90), no gene assigned.
- 1,4-Dihydroxy-2-naphthoate + H+ + All-trans-Octaprenyl diphosphate → 2-Demethylmenaquinol 8 + CO2 + Diphosphate in the cytosol. 1,4-dihydroxy-2-naphthoate octaprenyltransferase (EC 2.5.1.74), no gene assigned.
- 2-Demethylmenaquinol 8 + S-Adenosyl-L-methionine → S-Adenosyl-L-homocysteine + H+ + Menaquinol 8 in the cytosol. S-adenosylmethione:2-demthylmenaquinole methyltransferase (menaquinone 8) (EC 2.1.1.163), no gene assigned.
- Farnesyl diphosphate + 8 Isopentenyl diphosphate → 8 Diphosphate + Undecaprenyl diphosphate in the cytosol. Undecaprenyl diphosphate synthase (EC 2.5.1, 2.5.1.31, 2.5.1.), encoded by WP_092318947.1.
- H+ + 1-hydroxy-2-methyl-2-(E)-butenyl 4-diphosphate + NADH → H2O + Isopentenyl diphosphate + NAD+ in the cytosol. 1-hydroxy-2-methyl-2-(E)-butenyl 4-diphosphate reductase (ipdp) (EC 1.17.1.2), encoded by WP_092318118.1 or WP_092318243.1.
- 1-deoxy-D-xylulose 5-phosphate + NAD+ + O-Phospho-4-hydroxy-L-threonine → CO2 + H+ + 2 H2O + NADH + Pyridoxine 5'-phosphate + Phosphate in the cytosol. Pyridoxine 5'-phosphate synthase, encoded by WP_092319164.1 or (WP_092317123.1 and WP_092319164.1).
- H2O + Pyridoxine 5'-phosphate → Phosphate + Pyridoxine in the cytosol. Pyridoxine 5-phosphate phosphatase (EC 3.1.3.74), encoded by WP_092319313.1.
- L-Cysteine + Dethiobiotin → L-Alanine + Biotin + 2 H+ in the cytosol. Biotin synthase (ala-L producing), no gene assigned.
- L-Alanine + Pyridoxal 5'-phosphate → Pyridoxamine 5'-phosphate + Pyruvate in the cytosol. Alanine transaminase, encoded by WP_092318894.1.
- H2O + O2 + Pyridoxamine 5'-phosphate → Hydrogen peroxide + Ammonium + Pyridoxal 5'-phosphate in the cytosol. Pyridoxamine 5'-phosphate oxidase (EC 1.4.3.5), no gene assigned.
- D-Alanine + Pyridoxal 5'-phosphate → Pyridoxamine 5'-phosphate + Pyruvate in the cytosol. D-alanine transaminase, encoded by WP_092318894.1.
- H2O + Pyridoxal 5'-phosphate → Phosphate + Pyridoxal in the cytosol. Pyridoxal 5-phosphate phosphatase (EC 3.1.3.74), encoded by WP_092319313.1.
- ATP + Pyridoxal → ADP + H+ + Pyridoxal 5'-phosphate in the cytosol. Pyridoxal kinase (EC 2.7.1.35), no gene assigned.
- Dethiobiotin + 2 Sulfur ⇌ Biotin + Hydrogen sulfide in the cytosol. Biotin synthase (EC 2.8.1.6), encoded by WP_092319789.1.
- D-Ribulose 5-phosphate → 3,4-dihydroxy-2-butanone 4-phosphate + Formate + H+ in the cytosol. 3,4-Dihydroxy-2-butanone-4-phosphate synthase (EC 4.1.99.12), encoded by WP_092318631.1.
- 4-(1-D-Ribitylamino)-5-aminouracil + 3,4-dihydroxy-2-butanone 4-phosphate → 6,7-Dimethyl-8-(1-D-ribityl)lumazine + 2 H2O + Phosphate in the cytosol. Riboflavin synthase (EC 2.5.1.78), encoded by WP_092318633.1 or WP_092318637.1 or (WP_092318633.1 and WP_092318637.1).
- 2 6,7-Dimethyl-8-(1-D-ribityl)lumazine → 4-(1-D-Ribitylamino)-5-aminouracil + Riboflavin in the cytosol. Riboflavin synthase (EC 2.5.1.9), encoded by WP_092318633.1 or WP_092318637.1 or (WP_092318633.1 and WP_092318637.1).
- ATP + Riboflavin → ADP + FMN + H+ in the cytosol. Riboflavin kinase (EC 2.7.1.26), encoded by WP_092317865.1.
- ATP + FMN + H+ → FAD + Diphosphate in the cytosol. FMN adenylyltransferase (EC 2.7.7.2), encoded by WP_092317865.1.
- ATP + Dihydropteroate + L-Glutamate → ADP + 7,8-Dihydrofolate + H+ + Phosphate in the cytosol. Dihydrofolate synthase (EC 6.3.2.17), encoded by WP_092317922.1.
- 7,8-Dihydrofolate + H+ + NADPH ⇌ NADP+ + 5,6,7,8-Tetrahydrofolate in the cytosol. Dihydrofolate reductase (EC 1.5.1.3), no gene assigned.
- D-Erythrose 4-phosphate + H2O + NAD+ ⇌ 4-Phospho-D-erythronate + 2 H+ + NADH in the cytosol. Erythrose 4-phosphate dehydrogenase (EC 1.2.1.72), encoded by WP_092317666.1.
- 4-Phospho-D-erythronate + NAD+ ⇌ H+ + NADH + 2-Oxo-3-hydroxy-4-phosphobutanoate in the cytosol. Erythronate 4-phosphate (4per) dehydrogenase (EC 1.1.1.290), encoded by WP_092319438.1.
- L-Glutamate + 2-Oxo-3-hydroxy-4-phosphobutanoate ⇌ 2-Oxoglutarate + O-Phospho-4-hydroxy-L-threonine in the cytosol. O-Phospho-4-hydroxy-L-threonine:2-oxoglutarate aminotransferase (EC 2.6.1.52), no gene assigned.
- ATP + GDP → AMP + H+ + Guanosine 3',5'-bis(diphosphate) in the cytosol. GDP diphosphokinase (EC 2.7.6.5), no gene assigned.
- H2O + Guanosine 3',5'-bis(diphosphate) → GDP + Diphosphate in the cytosol. Guanosine-3',5'-bis(diphosphate) 3'-diphosphatase (EC 3.1.7.2), encoded by WP_092318492.1.
- GTP + H2O → 2-Amino-4-hydroxy-6-(erythro-1,2,3-trihydroxypropyl)dihydropteridine triphosphate + Formate + H+ in the cytosol. GTP cyclohydrolase I (EC 3.5.4.16), no gene assigned.
- 2-Amino-4-hydroxy-6-(erythro-1,2,3-trihydroxypropyl)dihydropteridine triphosphate + H2O → Dihydroneopterin monophosphate + H+ + Diphosphate in the cytosol. Dihydroneopterin triphosphate pyrophosphatase (EC 3.6.1.67), encoded by WP_092316981.1 or WP_092318337.1.
- Dihydroneopterin monophosphate + H2O → Dihydroneopterin + Phosphate in the cytosol. Dihydroneopterin monophosphate dephosphorylase (EC 3.6.1.-), encoded by WP_092316981.1 or WP_092318337.1.
- GTP + 3 H2O → 2,5-Diamino-6-(ribosylamino)-4-(3H)-pyrimidinone 5'-phosphate + Formate + 2 H+ + Diphosphate in the cytosol. GTP cyclohydrolase II (25drapp) (EC 3.5.4.25), encoded by WP_092318631.1.
- 2,5-Diamino-6-(ribosylamino)-4-(3H)-pyrimidinone 5'-phosphate + H+ + H2O → 5-Amino-6-(5'-phosphoribosylamino)uracil + Ammonium in the cytosol. Diaminohydroxyphosphoribosylaminopryrimidine deaminase (25drapp) (EC 3.5.4.26), encoded by WP_092318635.1.
- 5-Amino-6-(5'-phosphoribosylamino)uracil + H+ + NADPH → 5-Amino-6-(5'-phosphoribitylamino)uracil + NADP+ in the cytosol. 5-amino-6-(5-phosphoribosylamino)uracil reductase (EC 1.1.1.193), encoded by WP_092318635.1 or (WP_092318633.1 and WP_092318637.1).
- 5-Amino-6-(5'-phosphoribitylamino)uracil + H2O → 4-(1-D-Ribitylamino)-5-aminouracil + Phosphate in the cytosol. Pyrimidine phosphatase (EC 3.1.3.-), encoded by WP_092318633.1 and WP_092318637.1.
- 4-Methyl-5-(2-hydroxyethyl)-thiazole + ATP → 4-Methyl-5-(2-phosphoethyl)-thiazole + ADP + H+ in the cytosol. Hydroxyethylthiazole kinase (EC 2.7.1.50), encoded by WP_092319805.1.
- 2-Methyl-4-amino-5-hydroxymethylpyrimidine diphosphate + 4-Methyl-5-(2-phosphoethyl)-thiazole + H+ → Diphosphate + Thiamin monophosphate in the cytosol. Thiamine-phosphate diphosphorylase (EC 2.5.1.3), encoded by WP_092319803.1.
- ATP + Thiamin monophosphate → ADP + Thiamine diphosphate in the cytosol. Thiamine-phosphate kinase (EC 2.7.4.16), encoded by WP_092318785.1.
- 4-Amino-5-hydroxymethyl-2-methylpyrimidine + ATP → 4-Amino-2-methyl-5-phosphomethylpyrimidine + ADP + H+ in the cytosol. Hydroxymethylpyrimidine kinase (ATP) (EC 2.7.1.49), encoded by WP_092319801.1.
- 4-Amino-2-methyl-5-phosphomethylpyrimidine + ATP → 2-Methyl-4-amino-5-hydroxymethylpyrimidine diphosphate + ADP in the cytosol. Phosphomethylpyrimidine kinase (EC 2.7.4.7), encoded by WP_092319801.1.
- H2O + NAD+ → AMP + 2 H+ + NMN in the cytosol. NAD diphosphatase (EC 3.6.1.9), encoded by WP_092318379.1.
- ATP + H+ + NMN → NAD+ + Diphosphate in the cytosol. Nicotinamide-nucleotide adenylyltransferase (EC 2.7.7.18), encoded by WP_092317716.1.
- ATP + NAD+ → ADP + H+ + NADP+ in the cytosol. NAD kinase (EC 2.7.1.23), encoded by WP_092317474.1.
- ATP + Deamino-NAD+ + Ammonium → AMP + H+ + NAD+ + Diphosphate in the cytosol. NAD synthase (nh3) (EC 6.3.1.5), encoded by WP_092317803.1.
- H2O + Nicotinamide → Nicotinate + Ammonium in the cytosol. Nicotinamidase (EC 3.5.1.19), encoded by WP_092318413.1.
- O-Succinylbenzoyl-CoA → CoA + 1,4-Dihydroxy-2-naphthoate in the cytosol. Naphthoate synthase (EC 4.1.3.36), no gene assigned.
- ATP + (R)-Pantothenate → D-4'-Phosphopantothenate + ADP + H+ in the cytosol. Pantothenate kinase (EC 2.7.1.33), encoded by WP_092317203.1 or WP_092318597.1.
- N-((R)-4-Phosphopantothenoyl)-L-cysteine + H+ → CO2 + Pantetheine 4'-phosphate in the cytosol. Phosphopantothenoylcysteine decarboxylase (EC 4.1.1.36), no gene assigned.
- ATP + H+ + Pantetheine 4'-phosphate → Dephospho-CoA + Diphosphate in the cytosol. Pantetheine-phosphate adenylyltransferase (EC 2.7.7.3), encoded by WP_092317876.1.
- ATP + Dephospho-CoA → ADP + CoA + H+ in the cytosol. Dephospho-CoA kinase (EC 2.7.1.24), encoded by WP_092318490.1.

Genes: WP_092317102.1, WP_092318894.1, WP_092318635.1, WP_092318633.1, WP_092318637.1, WP_092319789.1, WP_092319487.1, WP_092318631.1, WP_092317922.1, WP_092318118.1, WP_092318243.1, WP_092316981.1, WP_092318337.1, WP_092318490.1, WP_092318099.1, WP_092319410.1, WP_092317666.1, WP_092317865.1, WP_092318246.1, WP_092319805.1, WP_092319801.1, WP_092318581.1, WP_092319249.1, WP_092319809.1, WP_092318379.1, WP_092317474.1, WP_092317803.1, WP_092317716.1, WP_092318413.1, WP_092319164.1, WP_092317123.1, WP_092319313.1, WP_092319438.1, WP_092317203.1, WP_092318597.1, WP_092318492.1, WP_092317876.1, WP_092318785.1, WP_092319803.1, WP_092318947.1